Organism: Gossypium aridum. Proteins placed by automatic annotation (unreviewed entries).

Sub-pathway: (R)-lactate from methylglyoxal
Step 1 of 2: lactoylglutathione lyase (EC 4.4.1.5). Genes: Goari_012806 (A0A7J8X208), Goari_001811 (A0A7J8YKW8)
  (R)-S-lactoylglutathione = methylglyoxal + glutathione [RHEA:19069]

Not placed at a step:
Other members. Genes: Goari_004954 (A0A7J8Y545)

Pathway: methylglyoxal degradation (secondary metabolite metabolism) in Gossypium aridum.
